EMBL GEMs Novosphingobium barchaimii LL02, a genome-scale metabolic model of Novosphingobium barchaimii LL02: subsystems with one or two reactions
The model file names no subsystems; reactions are grouped by the subsystem or pathway that their identifiers have in BiGG, VMH, KEGG or MetaCyc, so a group may be only a fragment of its pathway.

Benzoate degradation
1. 3-oxoadipyl-CoA thiolase (3OXCOAT), EC 2.3.1.174
   CoA + 3-Oxoadipyl-CoA → Acetyl-CoA + Succinyl-CoA  (cytosol)
   Genes: WP_013054067.1 or WP_059150441.1

Urea cycle and metabolism of amino groups
1. 4-Aminobutyraldehyde:NAD+ oxidoreductase (4ABUTD), EC 1.2.1.3
   4-Aminobutanal + H2O + NADP+ → 4-Aminobutanoate + 2 H+ + NADPH  (cytosol)
   Genes: WP_059151806.1

Propanoate metabolism
1. Acetyl-CoA synthase (propionate) (ACS2), EC 6.2.1.17
   ATP + CoA + Propionate (n-C3:0) → AMP + Propanoyl-CoA + Diphosphate  (cytosol)
   Genes: WP_059152659.1
2. (S)-Methylmalonate semialdehyde:NAD+ oxidoreductase (CoA-propanoylating) (MMTSAO), EC 1.2.1.27
   CoA + NAD+ + (S)-Methylmalonate semialdehyde → CO2 + NADH + Propanoyl-CoA  (cytosol)

Alternate Carbon, Butanediol Metabolism
1. Acetoin dehydrogenase (ACTD2)
   CoA + NAD+ + R Acetoin → Acetaldehyde + Acetyl-CoA + H+ + NADH  (cytosol)
   Genes: WP_059150034.1 and WP_059150981.1 and WP_059153064.1 and WP_059153065.1

Nucleotide Metabolism
1. Adenylate kinase (Inorganic triphosphate) (ADK2), EC 2.7.4.3
   AMP + Inorganic triphosphate ⇌ ADP + Diphosphate  (cytosol)
   Genes: WP_059151595.1
2. CTP synthase  NH3 (CTPS1), EC 6.3.4.2
   ATP + Ammonium + UTP → ADP + CTP + 2 H+ + Phosphate  (cytosol)
   Genes: WP_059150080.1

Nucleotides
1. Adenylate kinase (d form) (ADKd)
   DAMP + DATP ⇌ 2 DADP  (cytosol)
   Genes: WP_059151595.1
2. Sulfate adenylyltransferase (SADT), EC 2.7.7.4
   ATP + H+ + Sulfate → Adenosine 5'-phosphosulfate + Diphosphate  (cytosol)
   Genes: WP_059150381.1 and WP_059150382.1

Coenzymes and prosthetic groups
1. 4 amino 5 hydroxymethyl 2 methylpyrimidine synthetase (AHMMPS_1)
   5-amino-1-(5-phospho-D-ribosyl)imidazole + H2O → 4-Amino-5-hydroxymethyl-2-methylpyrimidine + Glycolaldehyde + 0.5 O2 + Phosphate  (cytosol)
   Genes: WP_059152410.1

Purine metabolism (De novo)
1. Phosphoribosylaminoimidazole carboxylase  ATP dependent (AIRC1)
   5-amino-1-(5-phospho-D-ribosyl)imidazole + ATP + CO2 + H2O → 5-amino-1-(5-phospho-D-ribosyl)imidazole-4-carboxylate + ADP + 2 H+ + Phosphate  (cytosol)
   Genes: WP_059152826.1 and WP_059152827.1

IMP Biosynthesis
1. Phosphoribosylaminoimidazole carboxylase (AIRCr), EC 4.1.1.21
   5-amino-1-(5-phospho-D-ribosyl)imidazole + CO2 ⇌ 5-amino-1-(5-phospho-D-ribosyl)imidazole-4-carboxylate + H+  (cytosol)
   Genes: WP_059152826.1 and WP_059152827.1

Glycerolipid metabolism
1. Alcohol dehydrogenase  glycerol  NADP (ALCD19y), EC 1.1.1.72
   D-Glyceraldehyde + H+ + NADPH → Glycerol + NADP+  (cytosol)
   Genes: WP_059151075.1
2. D-Glyceraldehyde dehydrogenase (GLYALDDr), EC 1.2.1.3
   D-Glyceraldehyde + H2O + NAD+ → (R)-Glycerate + 2 H+ + NADH  (cytosol)
   Genes: WP_059151353.1 or WP_059151806.1

Redox Metabolism
1. Aldehyde dehydrogenase  formaldehyde  NAD (ALDD1), EC 1.2.1.46
   Formaldehyde + H2O + NAD+ → Formate + 2 H+ + NADH  (cytosol)
   Genes: WP_059151353.1 or WP_059153277.1 or WP_059153639.1

beta-Alanine metabolism
1. B alanine pyruvate aminotransferase (APATr), EC 2.6.1.18
   Beta-Alanine + Pyruvate ⇌ L-Alanine + Malonate semialdehyde  (cytosol)

Glycine, serine and threonine metabolism
1. Betaine-aldehyde dehydrogenase (BETALDHx), EC 1.2.1.8
   Betaine aldehyde + H2O + NAD+ → Glycine betaine + 2 H+ + NADH  (cytosol)
   Genes: WP_059153167.1
2. Glycine-cleavage complex (GCCa), EC 1.4.4.2
   Glycine + H+ + Lipoylprotein → CO2 + S Aminomethyldihydrolipoylprotein  (cytosol)
   Genes: WP_059150285.1 and WP_059150286.1 and WP_059150287.1

Alternate Carbon and Nitrogen source, Amines and Polyamines Metabolism
1. Betaine-aldehyde dehydrogenase (BETALDHy), EC 1.2.1.8
   Betaine aldehyde + H2O + NADP+ → Glycine betaine + 2 H+ + NADPH  (cytosol)
   Genes: WP_059153167.1

Aromatic Compounds Degradation, Toluene Pathway
1. Catechol 2 3 dioxygenase (CAT23DOX), EC 1.13.11.2
   O2 + Catechol → 2-Hydroxymuconate semialdehyde  (cytosol)
   Genes: WP_059151700.1
2. 2 hydroxymuconic semi aldehyde (HMSH), EC 3.7.1.9
   H2O + 2-Hydroxymuconate semialdehyde → Formate + 2 H+ + 2-Oxopent-4-enoate  (cytosol)
   Genes: WP_082699712.1

Other Amino Acid Metabolism
1. Choline dehydrogenase (CHOLD), EC 1.1.1.1
   Choline + NAD+ → Betaine aldehyde + H+ + NADH  (cytosol)
   Genes: WP_059149765.1 or WP_059151755.1 or WP_059153675.1
2. G glutamyltransferase (GTMLT), EC 2.3.2.2
   L-Alanine + Reduced glutathione → Cys-Gly + 5 L Glutamyl L alanine  (cytosol)
   Genes: WP_059152798.1 and WP_059153554.1

Pyrimidine metabolism
1. DCTP deaminase (DCTPD2), EC 3.5.4.13
   CTP + H+ + H2O → Ammonium + UTP  (cytosol)
   Genes: WP_043973702.1

Purine metabolism
1. Deoxyguanosine kinase (DGNSK), EC 2.7.1.113, 2.7.1.145, 2.7.1.74
   ATP + Deoxyguanosine → ADP + DGMP + H+  (cytosol)

Folate biosynthesis
1. Dihydroneopterin aldolase (DHNPA_1)
   Dihydroneopterin → Glycolaldehyde + 2 Amino 4 hydroxy 6 hydroxymethyl 7 8 dihydropteridine  (cytosol)
2. Dihydropteroate synthase (DHPS)
   4-Aminobenzoate + 2 Amino 4 hydroxy 6 hydroxymethyl 7 8 dihydropteridine → Dihydropteroate + H2O  (cytosol)
   Genes: WP_059150296.1

UTP/CTP de novo Synthesis
1. DHORD3, EC 1.3.3.1
   (S)-Dihydroorotate + Menaquinone 6 ⇌ Orotate + Menaquinol 6  (cytosol)
   Genes: WP_059152799.1

Riboflavin metabolism
1. GTP cyclohydrolase II (GTPCII)
   GTP + 3 H2O → Formate + 2 H+ + Diphosphate + 2 5 Diamino 6 hydroxy 4 5 phosphoribosylamino pyrimidine  (cytosol)
   Genes: WP_082699835.1
2. Diaminohydroxyphosphoribosylaminopyrimidine deaminase (DHPPDA)
   H+ + H2O + 2 5 Diamino 6 hydroxy 4 5 phosphoribosylamino pyrimidine → 5-Amino-6-(5'-phosphoribosylamino)uracil + Ammonium  (cytosol)
   Genes: WP_059151535.1

Fatty Acid Metabolism
1. FAS200
   3 H+ + Malonyl-CoA + 2 NADPH + Octadecanoate (n-C18:0) → CO2 + CoA + H2O + 2 NADP+ + Arachidic acid  (cytosol)
2. PLCD
   H2O + Phosphatidyl 1D myo inositol → 1,2-Diacyl-sn-glycerol (dihexadecanoyl, n-C16:0) + H+ + 1D-myo-Inositol 1-phosphate  (cytosol)
   Genes: WP_059151073.1

Fatty acid synthesis
1. Fatty acid biosynthesis (n-C20:0) (FASC200ACP)
   3 H+ + Malonyl-[acyl-carrier protein] + 2 NADPH + Octadecanoyl-ACP (n-C18:0ACP) → Acyl carrier protein + CO2 + H2O + 2 NADP+ + Eicosanoyl-ACP (n-C20:0)  (cytosol)

Methane metabolism
1. Formate dehydrogenase (FDH), EC 1.2.1.2
   Formate + NAD+ → CO2 + NADH  (cytosol)
   Genes: WP_059153349.1 and WP_082699975.1

Energy Metabolism
1. Quinon:iron(III) oxidoreductase (FERIRDe)
   2 Fe3+ [extracellular space] + Ubiquinol [cytosol] → 2 Fe2+ [extracellular space] + 2 H+ [extracellular space] + Ubiquinone [cytosol]
2. NADH dehydrogenase (NADHDH)
   3 H+ [cytosol] + NADH [cytosol] + Ubiquinone [cytosol] → NAD+ [cytosol] + 2 H+ [extracellular space] + Ubiquinol [cytosol]
   Genes: WP_059152849.1

Respiratory chain
1. FRDO, EC 1.18.1.2
   NADP+ + Reduced ferredoxin ⇌ H+ + NADPH + Oxidized ferredoxin  (cytosol)
   Genes: WP_059150344.1 and WP_059150345.1

Glycolysis
1. GADktpp, EC 1.1.99.3
   FAD [cytosol] + D-Gluconate [periplasm] ⇌ FADH2 [cytosol] + 2-Dehydro-D-gluconate [periplasm]
   Genes: WP_059151077.1 and WP_082699670.1

One carbon pool by folate
1. Glycine cleavage complex (GCCb), EC 2.1.2.10
   5,6,7,8-Tetrahydrofolate + S Aminomethyldihydrolipoylprotein → 5,10-Methylenetetrahydrofolate + Ammonium + Dihydrolipolprotein  (cytosol)

Glucan Metabolism
1. Glucan hydrolysis by beta-1,4- and beta-1,3 glucosidase (GLS)
   3 H2O + Beta-1,3/1,4-glucan (Barley, n=4, Glc beta1->3,4 Glc) → 4 D-Glucose  (cytosol)
   Genes: WP_059151322.1 or WP_059153237.1 or WP_059153493.1
2. Glucan hydrolysis by beta-1,4- and beta-1,3 glucosidase (GLS2)
   5 H2O + Beta-1,3/1,4-glucan (Barley, n=6, Glc beta1->3,4 Glc) → 6 D-Glucose  (cytosol)
   Genes: WP_059151322.1 or WP_059153237.1 or WP_059153493.1

Glyoxylate and dicarboxylate metabolism
1. Glycolate oxidase (GLYCTO1), EC 1.1.3.15
   Glycolate + O2 → Glyoxylate + Hydrogen peroxide  (cytosol)
   Genes: WP_059151345.1
2. Glyoxylate oxidase (GLXO1)
   Glyoxylate + H2O + NAD+ → 2 H+ + NADH + Oxalate  (cytosol)
   Genes: WP_059151353.1 or WP_059151806.1

Glyoxylate Metabolism
1. Glycolate dehydrogenase (NAD) (GLYCLTDx), EC 1.1.1.79
   Glyoxylate + H+ + NADH → Glycolate + NAD+  (cytosol)
   Genes: WP_059150041.1
2. Glycolate dehydrogenase (NADP) (GLYCLTDy), EC 1.1.1.79
   Glyoxylate + H+ + NADPH → Glycolate + NADP+  (cytosol)
   Genes: WP_059150041.1

Glutathione metabolism
1. Glutathione peridoxase (GTHPi), EC 1.11.1.9
   2 Reduced glutathione + Hydrogen peroxide → Oxidized glutathione + 2 H2O  (cytosol)
   Genes: WP_059150523.1 or WP_059152688.1 or WP_059153230.1
2. 5-Oxoproline amidohydrolase (ATP-hydrolysing) (ir) (OPAH), EC 3.5.2.9
   ATP + 2 H2O + 5-Oxoproline → ADP + L-Glutamate + H+ + Phosphate  (cytosol)
   Genes: WP_059151354.1 or WP_059151355.1

Laminarine Metabolism
1. Laminaribiase (LMN2)
   H2O + Laminaribiose → 2 D-Glucose  (cytosol)
   Genes: WP_059151322.1 or WP_059153237.1
2. Laminarinase (extracellular) (LMNe)
   14 H2O + Laminarin (n=30 repeat units, beta -1,3 glc) → 15 Laminaribiose  (extracellular space)
   Genes: WP_059153493.1

Fructose and mannose metabolism
1. Mannose 1 phosphate guanylyltransferase (MAN1PT), EC 2.7.7.13
   GTP + H+ + D-Mannose 1-phosphate → GDP-D-mannose + Diphosphate  (cytosol)
   Genes: WP_059149851.1
2. D sorbitol dehydrogenase  D fructose producing (SBTD_D2), EC 1.1.1.15
   NAD+ + D-Sorbitol → D-Fructose + H+ + NADH  (cytosol)

Polyprenyl Metabolism
1. 2C-methyl-D-erythritol 2,4 cyclodiphosphate dehydratase (MECDPDH)
   2-C-methyl-D-erythritol 2,4-cyclodiphosphate + H+ → 1-hydroxy-2-methyl-2-(E)-butenyl 4-diphosphate + H2O  (cytosol)
   Genes: WP_059152697.1

Photosynthesis
1. Mehler reaction (MEHLER), EC 1.6.3.2
   H+ + NADPH + 0.5 O2 → H2O + NADP+  (cytosol)
   Genes: WP_059149764.1

1 2 Propanediol Catabolism
1. Methylmalonate-semialdehyde dehydrogenase (propanol) (MMSAD2), EC 1.2.1.87
   CoA + NAD+ + Propanal ⇌ H+ + NADH + Propanoyl-CoA  (cytosol)

Sugar Metabolism
1. MOTS
   Maltoheptaose → Maltooligosyltrehalose  (cytosol)
   Genes: WP_059153032.1
2. MOTH
   H2O + Maltooligosyltrehalose → Maltopentaose + Trehalose  (cytosol)

NAD Metabolism
1. Nicotinate-mononucleotide adenylyltransferase (NADS2), EC 6.3.5.1
   ATP + Deamino-NAD+ + L-Glutamine + H2O → AMP + L-Glutamate + H+ + NAD+ + Diphosphate  (cytosol)
   Genes: WP_059151952.1 or WP_059152446.1

Other
1. Ammomnium proton dissociation (NH3c)
   H+ + Ammonia ⇌ Ammonium  (cytosol)
   Genes: none (spontaneous)

Biomass and maintenance functions
1. Nucleoside-triphosphatase (ATP) (NTP1), EC 3.6.4.9
   ATP + H2O → ADP + H+ + Phosphate  (cytosol)
   Genes: WP_059150024.1 or WP_059150198.1 or WP_059151708.1 or WP_059152673.1
2. ATP maintenance requirement (ATPM), EC 3.6.1.15, 3.6.1.3, 3.6.1.5
   ATP + H2O → ADP + H+ + Phosphate  (cytosol)
   Genes: none (spontaneous)

Aromatic Acid Breakdown
1. Phenylacetic acid transport via outer membrane porin (PACt1)
   Phenylacetic acid [extracellular space] ⇌ Phenylacetic acid [periplasm]
   Genes: WP_082699629.1

Respiration
1. Polyphosphate kinase (PPK2r)
   ATP + Diphosphate → ADP + Inorganic triphosphate  (cytosol)
   Genes: WP_059151204.1 or WP_059151665.1
2. Polyphosphate kinase (PPKr)
   ATP + Phosphate → ADP + Diphosphate  (cytosol)
   Genes: WP_059151204.1

Alternate Carbon source
1. Raffinose hydrolase (RAFHpp), EC 3.2.1.26
   H2O + Raffinose → D-Fructose + Melibiose  (periplasm)

Pentose and glucuronate interconversions
1. Ribitol transport in via proton symporter (Rbtt2)
   H+ [extracellular space] + Ribitol [extracellular space] → H+ [cytosol] + Ribitol [cytosol]
2. Ribitol dehydrogenase (RBTDG), EC 1.1.1.56
   NAD+ + Ribitol ⇌ H+ + NADH + D-Ribulose  (cytosol)
   Genes: WP_059152371.1

Secondary transporters
1. D sorbitol transport in via proton symport (SBTt2)
   H+ [extracellular space] + D-Sorbitol [extracellular space] → H+ [cytosol] + D-Sorbitol [cytosol]
   Genes: WP_059151383.1

Alanine, aspartate and glutamate metabolism
1. Serine-pyruvate aminotransferase (SPTc), EC 2.6.1.51
   Pyruvate + L-Serine ⇌ L-Alanine + Hydroxypyruvate  (cytosol)

Oxidoreduction of electron transfer metabolites
1. Succinyl-coA reductase (NADPH) (SSCOARy), EC 1.2.1.76
   H+ + NADPH + Succinyl-CoA ⇌ CoA + NADP+ + Succinic semialdehyde  (cytosol)
   Genes: WP_059152663.1

SUC transport
1. Sucrose transport in via ABC transport (SUCRabc)
   ATP [cytosol] + H2O [cytosol] + Sucrose [extracellular space] → ADP [cytosol] + H+ [cytosol] + Phosphate [cytosol] + Sucrose [cytosol]

Cofactor and Prosthetic Group Metabolism
1. Hydrogen peroxide reductase (thioredoxin) (THIORDXi), EC 1.11.1.16
   Hydrogen peroxide + Reduced thioredoxin → 2 H2O + Oxidized thioredoxin  (cytosol)
   Genes: WP_059152688.1 or (WP_059149854.1 and WP_059152081.1) or (WP_059152081.1 and WP_059152225.1)

Tryptophan metabolism
1. Tryptophan transaminase (TRPTA), EC 2.6.1.27
   2-Oxoglutarate + L-Tryptophan ⇌ L-Glutamate + Indolepyruvate  (cytosol)
   Genes: WP_059149738.1 or WP_059152537.1 or WP_059153008.1

Aminosugar metabolism
1. UDP-N-acetyl-D-glucosamine 2-epimerase (Hydrolysis) (UAG2EMA), EC 5.1.3.7
   H2O + UDP-N-acetyl-D-glucosamine → N-Acetyl-D-mannosamine + H+ + UDP  (cytosol)
   Genes: WP_059153580.1